Prephenate biosynthesis in Saccharobesus litoralis

Class: Metabolic intermediate biosynthesis. Proteins placed by automatic annotation (unreviewed entries).

Sub-pathway: prephenate from chorismate
Step 1 of 1: chorismate mutase (EC 5.4.99.5); prephenate dehydratase (EC 4.2.1.51). Genes: C2869_00355 (A0A2S0VL93)
  chorismate = prephenate [RHEA:13897]
  prephenate + H(+) = 3-phenylpyruvate + CO2 + H2O [RHEA:21648]
